Anaplerotic Reactions in Asaia bogorensis NBRC 16594
Subsystem of EMBL GEMs Asaia bogorensis NBRC 16594, a genome-scale metabolic model of Asaia bogorensis NBRC 16594. It holds 4 reactions and 5 genes.
The model file names no subsystems; reactions are grouped by the subsystem or pathway that their identifiers have in BiGG, VMH, KEGG or MetaCyc, so a group may be only a fragment of its pathway.

1. Malic enzyme (NAD) (ME1), EC 1.1.1.39
   L-Malate + NAD+ -> CO2 + NADH + Pyruvate  (cytosol)
   Genes: Asbog_RS10400

2. Inorganic diphosphatase (PPA), EC 3.6.1.1
   H2O + Diphosphate -> H+ + 2 Phosphate  (cytosol)
   Genes: ppa or surE or Asbog_RS08580

3. Inorganic triphosphatase (PPA2), EC 3.6.1.25
   H2O + Inorganic triphosphate -> H+ + Phosphate + Diphosphate  (cytosol)
   Genes: surE or Asbog_RS08580

4. Phosphoenolpyruvate carboxylase (PPC), EC 4.1.1.31
   CO2 + H2O + Phosphoenolpyruvate -> H+ + Oxaloacetate + Phosphate  (cytosol)
   Genes: Asbog_RS05365